A KEGG organism pathway
Organism: Actinocatenispora thailandica (Prokaryotes > Bacteria > Actinomycetota > Actinocatenispora)
The steps and any description are KEGG's general ones. This genome's genes are matched to them by orthology.

Reaction sequence 1 (genes listed for only part of it):
(1) Palmitoyl-CoA => trans-Hexadec-2-enoyl-CoA. Palmitoyl-CoA + FAD <=> trans-Hexadec-2-enoyl-CoA + FADH2 (R01279, EC 1.3.8.7). Catalysed by acyl-CoA dehydrogenase: acd (Athai_33950).
(2) trans-Hexadec-2-enoyl-CoA <=> (S)-3-Hydroxyhexadecanoyl-CoA. (S)-3-Hydroxyhexadecanoyl-CoA <=> trans-Hexadec-2-enoyl-CoA + H2O (R04738, EC 4.2.1.17). Catalysed by enoyl-CoA hydratase: Athai_21420.
(3) (S)-3-Hydroxyhexadecanoyl-CoA <=> 3-Oxopalmitoyl-CoA. Reaction R04737. No gene is listed for this step.
(4) 3-Oxopalmitoyl-CoA <=> Tetradecanoyl-CoA + Acetyl-CoA. Tetradecanoyl-CoA + Acetyl-CoA <=> CoA + 3-Oxopalmitoyl-CoA (R03991, EC 2.3.1.16). Catalysed by acetyl-CoA acyltransferase: fadA_1 (Athai_34510), fadA_3 (Athai_63130), Athai_10010.
(5) Tetradecanoyl-CoA => trans-Tetradec-2-enoyl-CoA. Tetradecanoyl-CoA + FAD <=> trans-Tetradec-2-enoyl-CoA + FADH2 (R03990, EC 1.3.8.7). Catalysed by acyl-CoA dehydrogenase: acd.
(6) trans-Tetradec-2-enoyl-CoA <=> (S)-3-Hydroxytetradecanoyl-CoA. (S)-3-Hydroxytetradecanoyl-CoA <=> trans-Tetradec-2-enoyl-CoA + H2O (R04740, EC 4.2.1.17). Catalysed by enoyl-CoA hydratase: Athai_21420.
(7) (S)-3-Hydroxytetradecanoyl-CoA <=> 3-Oxotetradecanoyl-CoA. Reaction R04739. No gene is listed for this step.
(8) 3-Oxotetradecanoyl-CoA <=> Lauroyl-CoA + Acetyl-CoA. Lauroyl-CoA + Acetyl-CoA <=> CoA + 3-Oxotetradecanoyl-CoA (R03858, EC 2.3.1.16). Catalysed by acetyl-CoA acyltransferase: fadA_1, fadA_3, Athai_10010.
(9) Lauroyl-CoA => 2-trans-Dodecenoyl-CoA. Lauroyl-CoA + FAD <=> 2-trans-Dodecenoyl-CoA + FADH2 (R03857, EC 1.3.8.7). Catalysed by acyl-CoA dehydrogenase: acd.
(10) 2-trans-Dodecenoyl-CoA <=> (S)-3-Hydroxydodecanoyl-CoA. (S)-3-Hydroxydodecanoyl-CoA <=> 2-trans-Dodecenoyl-CoA + H2O (R04170, EC 4.2.1.17). Catalysed by enoyl-CoA hydratase: Athai_21420.
(11) (S)-3-Hydroxydodecanoyl-CoA <=> 3-Oxododecanoyl-CoA. Reaction R04741. No gene is listed for this step.
(12) 3-Oxododecanoyl-CoA <=> Decanoyl-CoA + Acetyl-CoA. Decanoyl-CoA + Acetyl-CoA <=> CoA + 3-Oxododecanoyl-CoA (R04742, EC 2.3.1.16). Catalysed by acetyl-CoA acyltransferase: fadA_1, fadA_3, Athai_10010.
(13) Decanoyl-CoA => trans-Dec-2-enoyl-CoA. Decanoyl-CoA + FAD <=> trans-Dec-2-enoyl-CoA + FADH2 (R04754, EC 1.3.8.7). Catalysed by acyl-CoA dehydrogenase: acd.
(14) trans-Dec-2-enoyl-CoA <=> (S)-Hydroxydecanoyl-CoA. (S)-Hydroxydecanoyl-CoA <=> trans-Dec-2-enoyl-CoA + H2O (R04744, EC 4.2.1.17). Catalysed by enoyl-CoA hydratase: Athai_21420.
(15) (S)-Hydroxydecanoyl-CoA <=> 3-Oxodecanoyl-CoA. Reaction R04743. No gene is listed for this step.
(16) 3-Oxodecanoyl-CoA <=> Octanoyl-CoA + Acetyl-CoA. Octanoyl-CoA + Acetyl-CoA <=> CoA + 3-Oxodecanoyl-CoA (R03778, EC 2.3.1.16). Catalysed by acetyl-CoA acyltransferase: fadA_1, fadA_3, Athai_10010.
(17) Octanoyl-CoA => trans-Oct-2-enoyl-CoA. Octanoyl-CoA + FAD <=> trans-Oct-2-enoyl-CoA + FADH2 (R03777, EC 1.3.8.7). Catalysed by acyl-CoA dehydrogenase: acd.
(18) trans-Oct-2-enoyl-CoA <=> (S)-3-Hydroxyoctanoyl-CoA. (S)-3-Hydroxyoctanoyl-CoA <=> trans-Oct-2-enoyl-CoA + H2O (R04746, EC 4.2.1.17). Catalysed by enoyl-CoA hydratase: Athai_21420.
(19) (S)-3-Hydroxyoctanoyl-CoA <=> 3-Oxooctanoyl-CoA. Reaction R04745. No gene is listed for this step.
(20) 3-Oxooctanoyl-CoA <=> Hexanoyl-CoA + Acetyl-CoA. Hexanoyl-CoA + Acetyl-CoA <=> CoA + 3-Oxooctanoyl-CoA (R04747, EC 2.3.1.16). Catalysed by acetyl-CoA acyltransferase: fadA_1, fadA_3, Athai_10010.
(21) Hexanoyl-CoA => trans-Hex-2-enoyl-CoA. Hexanoyl-CoA + FAD <=> trans-Hex-2-enoyl-CoA + FADH2 (R04751, EC 1.3.8.7). Catalysed by acyl-CoA dehydrogenase: acd.
(22) trans-Hex-2-enoyl-CoA <=> (S)-Hydroxyhexanoyl-CoA. (S)-Hydroxyhexanoyl-CoA <=> trans-Hex-2-enoyl-CoA + H2O (R04749, EC 4.2.1.17). Catalysed by enoyl-CoA hydratase: Athai_21420.
(23) (S)-Hydroxyhexanoyl-CoA <=> 3-Oxohexanoyl-CoA. Reaction R04748. No gene is listed for this step.
(24) 3-Oxohexanoyl-CoA <=> Butanoyl-CoA + Acetyl-CoA. Acetyl-CoA + Butanoyl-CoA <=> CoA + 3-Oxohexanoyl-CoA (R01177, EC 2.3.1.16, 2.3.1.9). Catalysed by acetyl-CoA C-acetyltransferase: atoB (Athai_40820), Athai_05350, Athai_20750; acetyl-CoA acyltransferase: fadA_1, fadA_3, Athai_10010.
(25) Butanoyl-CoA => Crotonoyl-CoA. Butanoyl-CoA + FAD <=> FADH2 + Crotonoyl-CoA (R01175, EC 1.3.8.7). Catalysed by acyl-CoA dehydrogenase: acd.
(26) Crotonoyl-CoA <=> (S)-3-Hydroxybutanoyl-CoA. (S)-3-Hydroxybutanoyl-CoA <=> Crotonoyl-CoA + H2O (R03026, EC 4.2.1.17). Catalysed by enoyl-CoA hydratase: Athai_21420.
(27) (S)-3-Hydroxybutanoyl-CoA <=> Acetoacetyl-CoA. Reaction R01975. No gene is listed for this step.
(28) Acetoacetyl-CoA <=> Acetyl-CoA. 2 Acetyl-CoA <=> CoA + Acetoacetyl-CoA (R00238, EC 2.3.1.16, 2.3.1.9). Catalysed by acetyl-CoA C-acetyltransferase: atoB, Athai_05350, Athai_20750; acetyl-CoA acyltransferase: fadA_1, fadA_3, Athai_10010.

Further reactions:
* Hexadecanoic acid <=> Palmitoyl-CoA. ATP + Hexadecanoic acid + CoA <=> AMP + Palmitoyl-CoA + Diphosphate (R01280, EC 6.2.1.3). Catalysed by long-chain-fatty-acid---CoA ligase: Athai_40830, fadD_2 (Athai_41840), fadD15 (Athai_55330), fadD_1 (Athai_01840), Athai_06400.
* Glutaryl-CoA => Crotonoyl-CoA. Glutaryl-CoA + FAD <=> FADH2 + Crotonoyl-CoA + CO2 (R02487, EC 1.3.8.6). Catalysed by glutaryl-CoA dehydrogenase: Athai_29340.
* Primary alcohol <=> Aldehyde. Primary alcohol + NAD+ <=> Aldehyde + NADH + H+ (R00623, EC 1.1.1.1). Catalysed by alcohol dehydrogenase, propanol-preferring: adh_1 (Athai_29480).
* Aldehyde <=> Fatty acid. Aldehyde + NAD+ + H2O <=> Fatty acid + NADH + H+ (R00631, EC 1.2.1.3). Catalysed by aldehyde dehydrogenase (NAD+): Athai_06250.
* Oxidized rubredoxin => Reduced rubredoxin. 2 Reduced rubredoxin + NAD+ + H+ <=> 2 Oxidized rubredoxin + NADH (R02000, EC 1.18.1.3). Catalysed by 3-phenylpropionate/trans-cinnamate dioxygenase ferredoxin reductase component: Athai_40100.

The pathway described above: Fatty acid degradation - Actinocatenispora thailandica
KEGG pathway atl00071
Class: Metabolism > Lipid metabolism

Modules complete in this genome:
* beta-Oxidation, acyl-CoA synthesis (M00086)
